# Photosynthesis > CAM/C4 photosynthesis > phosphoenolpyruvate (PEP) carboxylase activity

Organism: Physcomitrium patens
Source: MapMan bin assignment (MapMan store resource 542)

Photosynthesis > CAM/C4 photosynthesis > phosphoenolpyruvate (PEP) carboxylase activity > PEP carboxylase (PPC) (7):
pp3c15_4920v3.1, pp3c6_12940v3.1, pp3c5_14630v3.1, pp3c1_19290v3.1, pp3c9_11080v3.1, pp3c12_10250v3.1, pp3c16_6580v3.1

Identifier: 1.4.1
Parent bin: Photosynthesis > CAM/C4 photosynthesis
Child terms with annotated genes: Photosynthesis > CAM/C4 photosynthesis > phosphoenolpyruvate (PEP) carboxylase activity > PEP carboxylase (PPC) (7)
